Organism: Cardamine hirsuta
Source: MapMan bin assignment (PLAZA 5.0)

Genes assigned to this bin (1):
- CARHR071230

MapMan bin: Protein modification > phosphorylation > protein kinase (TTK)
Identifier: 18.4.16
Parent bin: Protein modification > phosphorylation
